EMBL GEMs Arcobacter thereius LMG 24486: Alanine and Aspartate Metabolism
Organism: Arcobacter thereius LMG 24486
7 reactions and 9 genes.
The model file names no subsystems; reactions are grouped by the subsystem or pathway that their identifiers have in BiGG, VMH, KEGG or MetaCyc, so a group may be only a fragment of its pathway.

reaction | equation | compartment | EC | gene rule | PMID
Alanine racemase | L-Alanine <=> D-Alanine | cytosol | 5.1.1.1 | WP_066184855.1 | -
L-alanine transaminase | 2-Oxoglutarate + L-Alanine <=> L-Glutamate + Pyruvate | cytosol | 2.6.1.2 | WP_066182185.1 or WP_066182766.1 | -
Aspartate transaminase | 2-Oxoglutarate + L-Aspartate <=> L-Glutamate + Oxaloacetate | cytosol | 2.6.1.1 | WP_066182766.1 or WP_066183570.1 or WP_066390549.1 | -
L-asparaginase | L-Asparagine + H2O => L-Aspartate + Ammonium | cytosol | 3.5.1.38 | WP_066181507.1 | -
Asparagine synthase (glutamine-hydrolysing) | L-Aspartate + ATP + L-Glutamine + H2O => AMP + L-Asparagine + L-Glutamate + H+ + Diphosphate | cytosol | 6.3.5.4 | WP_066182126.1 | -
L-aspartate oxidase | L-Aspartate + H2O + O2 => Hydrogen peroxide + Ammonium + Oxaloacetate | cytosol | 1.4.3.2 | WP_066183561.1 | -
L-aspartase | L-Aspartate => Fumarate + Ammonium | cytosol | 4.3.1.1 | WP_066181504.1 | -

Genes: WP_066184855.1, WP_066182185.1, WP_066182766.1, WP_066181507.1, WP_066182126.1, WP_066183561.1, WP_066181504.1, WP_066183570.1, WP_066390549.1